Organism: Sphingobacterium puteale. Proteins placed by automatic annotation (unreviewed entries).

Sub-pathway: XMP from xanthine
Step 1 of 1: xanthine phosphoribosyltransferase (EC 2.4.2.22). Genes: xpt (D7322_15765, A0A420VWU6)
  XMP + diphosphate = xanthine + 5-phospho-alpha-D-ribose 1-diphosphate [RHEA:10800]

Pathway: XMP biosynthesis via salvage pathway (purine metabolism) in Sphingobacterium puteale.
